One subsystem of EMBL GEMs Bacillus ndiopicus, a genome-scale metabolic model of Bacillus ndiopicus: 19 reactions and 22 genes.
The model file names no subsystems; reactions are grouped by the subsystem or pathway that their identifiers have in BiGG, VMH, KEGG or MetaCyc, so a group may be only a fragment of its pathway.

1. Aspartate carbamoyltransferase, EC 2.1.3.2
   L-Aspartate + Carbamoyl phosphate -> N-Carbamoyl-L-aspartate + H+ + Phosphate  (cytosol)
   Genes: WP_042471753.1

2. Dihydroorotase, EC 3.5.2.3
   (S)-Dihydroorotate + H2O <-> N-Carbamoyl-L-aspartate + H+  (cytosol)
   Genes: WP_042471756.1 or WP_042478812.1

3. CTP synthase (glutamine), EC 6.3.4.2
   ATP + L-Glutamine + H2O + UTP -> ADP + CTP + L-Glutamate + 2 H+ + Phosphate  (cytosol)
   Genes: WP_042470794.1

4. Dihydoorotic acid dehydrogenase  irreversible, EC 1.3.99.11
   (S)-Dihydroorotate + O2 -> Hydrogen peroxide + Orotate  (cytosol)
   Genes: WP_042471764.1 and WP_042471766.1

5. Orotate phosphoribosyltransferase, EC 2.4.2.10
   Orotidine 5'-phosphate + Diphosphate <-> Orotate + 5-Phospho-alpha-D-ribose 1-diphosphate  (cytosol)
   Genes: WP_042471771.1

6. Glutamine phosphoribosyldiphosphate amidotransferase, EC 2.4.2.14
   L-Glutamine + H2O + 5-Phospho-alpha-D-ribose 1-diphosphate -> L-Glutamate + Diphosphate + 5-Phospho-beta-D-ribosylamine  (cytosol)
   Genes: WP_042478746.1

7. Phosphoribosylglycinamide synthase, EC 6.3.4.13
   ATP + Glycine + 5-Phospho-beta-D-ribosylamine <-> ADP + N1-(5-Phospho-D-ribosyl)glycinamide + H+ + Phosphate  (cytosol)
   Genes: WP_042478754.1

8. Phosphoribosylglycinamide formyltransferase, EC 2.1.2.2
   10-Formyltetrahydrofolate + N1-(5-Phospho-D-ribosyl)glycinamide <-> N2-Formyl-N1-(5-phospho-D-ribosyl)glycinamide + H+ + 5,6,7,8-Tetrahydrofolate  (cytosol)
   Genes: WP_042478750.1

9. Phosphoribosylformylglycinamidine synthase, EC 6.3.5.3
   ATP + N2-Formyl-N1-(5-phospho-D-ribosyl)glycinamide + L-Glutamine + H2O -> ADP + 2-(Formamido)-N1-(5-phospho-D-ribosyl)acetamidine + L-Glutamate + H+ + Phosphate  (cytosol)
   Genes: WP_042477756.1

10. Phosphoribosylaminoimidazolecarboxamide formyltransferase, EC 2.1.2.3
   10-Formyltetrahydrofolate + 5-Amino-1-(5-Phospho-D-ribosyl)imidazole-4-carboxamide <-> 5-Formamido-1-(5-phospho-D-ribosyl)imidazole-4-carboxamide + 5,6,7,8-Tetrahydrofolate  (cytosol)
   Genes: WP_042478752.1

11. Orotidine-5'-phosphate decarboxylase, EC 4.1.1.23
   H+ + Orotidine 5'-phosphate -> CO2 + UMP  (cytosol)
   Genes: WP_042471769.1

12. Phosphoribosylaminoimidazolesuccinocarboxamide synthase, EC 6.3.2.6
   5-amino-1-(5-phospho-D-ribosyl)imidazole-4-carboxylate + L-Aspartate + ATP -> (S)-2-[5-Amino-1-(5-phospho-D-ribosyl)imidazole-4-carboxamido]succinate + ADP + H+ + Phosphate  (cytosol)
   Genes: WP_042473623.1 or WP_042478741.1

13. Adenylosuccinate lyase, EC 4.3.2.2
   (S)-2-[5-Amino-1-(5-phospho-D-ribosyl)imidazole-4-carboxamido]succinate <-> 5-Amino-1-(5-Phospho-D-ribosyl)imidazole-4-carboxamide + Fumarate  (cytosol)
   Genes: WP_042478740.1

14. Adenylsuccinate lyase, EC 4.3.2.2
   N6-(1,2-Dicarboxyethyl)-AMP <-> AMP + Fumarate  (cytosol)
   Genes: WP_042478740.1

15. Adenylosuccinate synthase, EC 6.3.4.4
   L-Aspartate + GTP + IMP -> N6-(1,2-Dicarboxyethyl)-AMP + GDP + 2 H+ + Phosphate  (cytosol)
   Genes: WP_042478417.1

16. Guanylate kinase  GMPdATP, EC 2.7.4.8
   DATP + GMP <-> DADP + GDP  (cytosol)
   Genes: WP_042471786.1

17. GMP reductase, EC 1.7.1.7
   GMP + 2 H+ + NADPH -> IMP + NADP+ + Ammonium  (cytosol)
   Genes: WP_042478711.1

18. IMP dehydrogenase, EC 1.1.1.205
   H2O + IMP + NAD+ -> H+ + NADH + Xanthosine 5'-phosphate  (cytosol)
   Genes: WP_042479349.1

19. GMP synthase, EC 6.3.5.2
   ATP + L-Glutamine + H2O + Xanthosine 5'-phosphate -> AMP + L-Glutamate + GMP + 2 H+ + Diphosphate  (cytosol)
   Genes: WP_042479145.1 or WP_042479153.1

Genes: WP_042478740.1, WP_042478417.1, WP_042478752.1, WP_042471753.1, WP_042470794.1, WP_042471764.1, WP_042471766.1, WP_042471756.1, WP_042478812.1, WP_042478750.1, WP_042471786.1, WP_042478746.1, WP_042478711.1, WP_042479145.1, WP_042479153.1, WP_042479349.1, WP_042471769.1, WP_042471771.1, WP_042478754.1, WP_042473623.1, WP_042478741.1, WP_042477756.1

Subsystem: Purine and Pyrimidine Biosynthesis